Organism: Capsicum annuum
Source: CannuumCyc enzyme list, placed on PMN pathways by enzyme name (computationally predicted pathway/genome database)

Reactions in order:
1. (+)-dihydrokaempferol + NADPH + dioxygen => (+)-taxifolin + NADP+ + H2O (EC 1.14.13.21)
   enzyme: flavonoid 3'-monooxygenase, encoded by CA11g15470, CA00g29960, CA03g28640, CA00g75040, CA03g07910, CA03g29350, CA03g35170, CA04g12020, CA04g13900, CA04g13910, CA08g08610
2. (2S)-eriodictyol + dioxygen + 2-oxoglutarate => (+)-taxifolin + CO2 + succinate (EC 1.14.11.9)
   no enzyme is linked to this step in the database
3. (+)-taxifolin + NADPH + 2 H+ => (2R,3S,4S)-leucocyanidin + NADP+ (EC 1.1.1.219)
   enzyme: dihydroflavonol 4-reductase, encoded by CA08g13650, CA02g22270, CA09g13470, CA09g13480
   follows step 1
4. (+)-dihydrokaempferol + NADPH + H+ => (2R,3S,4S)-leucopelargonidin + NADP+ (EC 1.1.1.219)
   no enzyme is linked to this step in the database

Genes (15): CA11g15470, CA00g29960, CA03g28640, CA00g75040, CA03g07910, CA03g29350, CA03g35170, CA04g12020, CA04g13900, CA04g13910, CA08g08610, CA08g13650, CA02g22270, CA09g13470, CA09g13480

The pathway described above is: leucopelargonidin and leucocyanidin biosynthesis

Identifier: PWY1F-823
Pathway class: Leucoanthocyanidin (flavan-3,4-diols) Biosynthesis
Linked pathways: proanthocyanidins biosynthesis from flavanols -> anthocyanin biosynthesis; (2R,3S,4S)-leucocyanidin -> proanthocyanidins biosynthesis from flavanols -> anthocyanin biosynthesis; (2R,3S,4S)-leucopelargonidin -> proanthocyanidins biosynthesis from flavanols -> anthocyanin biosynthesis; (+)-dihydrokaempferol -> flavonoid biosynthesis; (2S)-naringenin -> flavonoid biosynthesis
Evidence in the reference record: experimental
References: PMID 12828368, 12435592, 15720617, 11402179, 11287230, 10504566, 10536025, 8223617, 8685272, 11030432

Summary (from the reference record of this pathway):
General background: Leucoanthocyanidins such as leucopelargonidin and leucocyanidin are colorless intermediates in the biosynthetic course to build up the corresponding colored anthocyanins (anthocyanin biosynthesis) [PMID 12828368]. Leucoanthocyanidins are compounds at a branch-point embedded in that metabolic sequence. They either can be oxidized to form anthocyanins or can be reduced to serve as precursors for catechins and proanthocyanins (proanthocyanidins biosynthesis from flavanols) [PMID 12435592] [PMID 15720617]. As such leucoanthocyanidins represent an important regulatory point to feed a range of flavonoid subclasses of diverse biological properties [PMID 11402179]. Flavonoids are extensively modified by a number of reactions such as hydroxylation, methylation, glycosylation and acylation. The hydroxylation of the flavonoid B-ring at the 3',4' or 5' position leads to a variety of flavonoids contributing to different colors of flowers and seeds [PMID 11287230]. The monohydroxylated leucopelargonidin and the dihydroxylated leucocyanidin give rise to anthocyanins adding red/pink colors to a broad variety of plants, including Arabidopsis thaliana [PMID 10504566] [PMID 10536025]. About the pathway: Leucopelargonidin and leucocyanidin derive from dihydrokaempferol and dihydroquercetin, respectively which, in turn are either formed by a Fe2+/oxoglutarate-dependent hydroxylation of naringenin to generate dihydrokaempferol and eriodictyol to make dihydroquercetin [PMID 8223617] [PMID 8685272] or a cytochrome P450-dependent monooxygenase (flavonoid 3'hydroxylase) which hydroxylates dihydrokaempferol to form dihydroquercetin [PMID 11030432]. The discernible step in the biosynthetic route towards leucoanthocyanidins is the stereospecific reduction of (2R,3R)-dihydroflavonols carried out by dihydroflavonol 4-reductase. The enzyme exhibits a pronounced substrate specificity which determines a visible pattern of anthocyanins, catechins and proanthocyanidins indicative for certain species [PMID 12435592]. The lack of the B-ring modifying enzyme flavonoid 3',5'-hydroxylase catalyzing the formation of 3',4',5'-pentahydroxylated compounds and derivatives thereof (e.g. dihydromyricetin) in Arabidopsis [PMID 10536025] prevents the biosynthesis of the glucosylated anthocyanidins delphinidin, petunidin and malvidin, contributing to the blue/violet colors in plants (compare leucodelphinidin biosynthesis).
